Organism: Pseudonocardia broussonetiae. Proteins placed by automatic annotation (unreviewed entries).

Member: dTDP-4-dehydrorhamnose 3,5-epimerase (EC 5.1.3.13). Genes: rfbC (HOP40_33955, A0A6M6JS19)
  dTDP-4-dehydro-6-deoxy-alpha-D-glucose = dTDP-4-dehydro-beta-L-rhamnose [RHEA:16969]

Pathway: dTDP-L-rhamnose biosynthesis (carbohydrate biosynthesis) in Pseudonocardia broussonetiae.
